A KEGG organism pathway
Organism: Physcomitrium patens (spreading earthmoss) (Eukaryotes > Plants > other Land plants > Mosses)
Projected from a reference pathway through KEGG orthologs, so not all of it need apply to this organism.

[Reaction sequence 1 (genes listed for only part of it)]
1. GTP => Formamidopyrimidine nucleoside triphosphate. GTP + H2O <=> Formamidopyrimidine nucleoside triphosphate (R00428, EC 3.5.4.16). Catalysed by GTP cyclohydrolase IA: 112285200, 112288936.
2. Formamidopyrimidine nucleoside triphosphate => 2,5-Diaminopyrimidine nucleoside triphosphate. Formamidopyrimidine nucleoside triphosphate + H2O <=> 2,5-Diaminopyrimidine nucleoside triphosphate + Formate (R05046, EC 3.5.4.16). Catalysed by GTP cyclohydrolase IA: 112285200, 112288936.
3. 2,5-Diaminopyrimidine nucleoside triphosphate <=> 2,5-Diamino-6-(5'-triphosphoryl-3',4'-trihydroxy-2'-oxopentyl)-amino-4-oxopyrimidine (R05048, EC 3.5.4.16). Catalysed by GTP cyclohydrolase IA: 112285200, 112288936.
4. 2,5-Diamino-6-(5'-triphosphoryl-3',4'-trihydroxy-2'-oxopentyl)-amino-4-oxopyrimidine => 7,8-Dihydroneopterin 3'-triphosphate. 7,8-Dihydroneopterin 3'-triphosphate + H2O <=> 2,5-Diamino-6-(5'-triphosphoryl-3',4'-trihydroxy-2'-oxopentyl)-amino-4-oxopyrimidine (R04639, EC 3.5.4.16). Catalysed by GTP cyclohydrolase IA: 112285200, 112288936.
5. 7,8-Dihydroneopterin 3'-triphosphate => Dihydroneopterin phosphate. Reaction R04638. No gene is listed for this step.
6. Dihydroneopterin phosphate => 7,8-Dihydroneopterin. Reaction R04621. No gene is listed for this step.
Alternative to steps 5-6: 7,8-Dihydroneopterin 3'-triphosphate => 7,8-Dihydroneopterin. 7,8-Dihydroneopterin 3'-triphosphate + 3 H2O <=> 7,8-Dihydroneopterin + 3 Orthophosphate (R04620, EC 3.1.3.1). Catalysed by alkaline phosphatase D: 112282089.
7. 7,8-Dihydroneopterin => 6-(Hydroxymethyl)-7,8-dihydropterin. 7,8-Dihydroneopterin <=> Glycolaldehyde + 6-(Hydroxymethyl)-7,8-dihydropterin (R03504, EC 4.1.2.25). Catalysed by 7,8-dihydroneopterin aldolase/epimerase/oxygenase: 112285311.
8. 6-(Hydroxymethyl)-7,8-dihydropterin => 6-Hydroxymethyl-7,8-dihydropterin diphosphate. ATP + 6-(Hydroxymethyl)-7,8-dihydropterin <=> AMP + 6-Hydroxymethyl-7,8-dihydropterin diphosphate (R03503, EC 2.7.6.3). Catalysed by 2-amino-4-hydroxy-6-hydroxymethyldihydropteridine diphosphokinase / dihydropteroate synthase: 112278223.
9. From the product of step 7: 6-(Hydroxymethyl)-7,8-dihydropterin => Dihydropteroate. 6-(Hydroxymethyl)-7,8-dihydropterin + 4-Aminobenzoate <=> Dihydropteroate + H2O (R03066, EC 2.5.1.15). Catalysed by 2-amino-4-hydroxy-6-hydroxymethyldihydropteridine diphosphokinase / dihydropteroate synthase: 112278223.
10. From the product of step 8: 6-Hydroxymethyl-7,8-dihydropterin diphosphate => Dihydropteroate. 6-Hydroxymethyl-7,8-dihydropterin diphosphate + 4-Aminobenzoate <=> Diphosphate + Dihydropteroate (R03067, EC 2.5.1.15). Catalysed by 2-amino-4-hydroxy-6-hydroxymethyldihydropteridine diphosphokinase / dihydropteroate synthase: 112278223.
11. Dihydropteroate => Dihydrofolate. ATP + Dihydropteroate + L-Glutamate <=> ADP + Orthophosphate + Dihydrofolate (R02237, EC 6.3.2.12, 6.3.2.17). Catalysed by folylpolyglutamate synthase: 112275496, 112276523; dihydrofolate synthase: 112278513.
12. Dihydrofolate <=> Tetrahydrofolate. Tetrahydrofolate + NAD+ <=> Dihydrofolate + NADH + H+ (R00936, EC 1.5.1.3). Catalysed by dihydrofolate reductase / thymidylate synthase: 112291384. Alternatively: Tetrahydrofolate + NADP+ <=> Dihydrofolate + NADPH + H+ (R00939, EC 1.5.1.3). Catalysed by dihydrofolate reductase / thymidylate synthase: 112291384.

[Reaction sequence 2]
1. GTP => (8S)-3',8-Cyclo-7,8-dihydroguanosine 5'-triphosphate. GTP + S-Adenosyl-L-methionine + Reduced acceptor <=> (8S)-3',8-Cyclo-7,8-dihydroguanosine 5'-triphosphate + 5'-Deoxyadenosine + L-Methionine + Acceptor (R09394, EC 4.1.99.22). Catalysed by GTP 3',8-cyclase: 112282584, 112283887.
2. (8S)-3',8-Cyclo-7,8-dihydroguanosine 5'-triphosphate => Precursor Z. (8S)-3',8-Cyclo-7,8-dihydroguanosine 5'-triphosphate + H2O <=> Precursor Z + Diphosphate (R11372, EC 4.6.1.17). Catalysed by cyclic pyranopterin monophosphate synthase: 112273250.
3. Precursor Z => Molybdopterin. Precursor Z + 2 Thiocarboxy-[sulfur-carrier protein] <=> Molybdopterin + 2 Sulfur-carrier protein (R09395, EC 2.8.1.12). Catalysed by molybdopterin synthase catalytic subunit: 112290108.
4. Molybdopterin => Adenylated molybdopterin. ATP + Molybdopterin <=> Diphosphate + Adenylated molybdopterin (R09726, EC 2.7.7.75). Catalysed by gephyrin: 112291560.
5. Adenylated molybdopterin => Molybdoenzyme molybdenum cofactor. Adenylated molybdopterin + Molybdate <=> Molybdoenzyme molybdenum cofactor + AMP + H2O (R09735, EC 2.10.1.1). Catalysed by gephyrin: 112291560.

[Further reactions]
GTP => 2,5-Diamino-6-(5-phospho-D-ribosylamino)pyrimidin-4(3H)-one. GTP + 4 H2O <=> Formate + 2,5-Diamino-6-(5-phospho-D-ribosylamino)pyrimidin-4(3H)-one + 2 Orthophosphate (R00425, EC 3.5.4.25). Catalysed by 3,4-dihydroxy 2-butanone 4-phosphate synthase / GTP cyclohydrolase II: 112279116, 112281573.
7,8-Dihydroneopterin => 7,8-Dihydroxanthopterin. 7,8-Dihydroneopterin + Oxygen <=> 7,8-Dihydroxanthopterin + Formate + Glycolaldehyde (R11037, EC 1.13.11.81). Catalysed by 7,8-dihydroneopterin aldolase/epimerase/oxygenase: 112285311.
7,8-Dihydroneopterin <=> 7,8-Dihydromonapterin (R11073, EC 5.1.99.8). Catalysed by 7,8-dihydroneopterin aldolase/epimerase/oxygenase: 112285311.
Dihydrofolate <=> Folate. Dihydrofolate + NAD+ <=> Folate + NADH + H+ (R02235, EC 1.5.1.3). Catalysed by dihydrofolate reductase / thymidylate synthase: 112291384.
Folate => Tetrahydrofolate. Tetrahydrofolate + 2 NAD+ <=> Folate + 2 NADH + 2 H+ (R00937, EC 1.5.1.3). Catalysed by dihydrofolate reductase / thymidylate synthase: 112291384.
Tetrahydrofolate <=> THF-L-glutamate. ATP + Tetrahydrofolate + L-Glutamate <=> ADP + Orthophosphate + THF-L-glutamate (R00942, EC 6.3.2.17). Catalysed by folylpolyglutamate synthase: 112275496, 112276523.
Folate => Tetrahydrofolate. Tetrahydrofolate + 2 NADP+ <=> Folate + 2 NADPH + 2 H+ (R00940, EC 1.5.1.3). Catalysed by dihydrofolate reductase / thymidylate synthase: 112291384.
Dihydrofolate <=> Folate. Dihydrofolate + NADP+ <=> Folate + NADPH + H+ (R02236, EC 1.5.1.3). Catalysed by dihydrofolate reductase / thymidylate synthase: 112291384.
6-Pyruvoyltetrahydropterin => 6-Lactoyl-5,6,7,8-tetrahydropterin. 6-Lactoyl-5,6,7,8-tetrahydropterin + NADP+ <=> 6-Pyruvoyltetrahydropterin + NADPH + H+ (R04285, EC 1.1.1.184). Catalysed by carbonyl reductase 1: 112281434, 112277466, 112294581, 112289080.
Tetrahydrobiopterin => 4a-Hydroxytetrahydrobiopterin. L-Phenylalanine + Tetrahydrobiopterin + Oxygen <=> L-Tyrosine + 4a-Hydroxytetrahydrobiopterin (R07211, EC 1.14.16.1). Catalysed by phenylalanine-4-hydroxylase: 112285965.
4a-Hydroxytetrahydrobiopterin => Dihydrobiopterin. 4a-Hydroxytetrahydrobiopterin <=> Dihydrobiopterin + H2O (R04734, EC 4.2.1.96). Catalysed by 4a-hydroxytetrahydrobiopterin dehydratase: 112284042.
Sepiapterin => 7,8-Dihydrobiopterin. 7,8-Dihydrobiopterin + NADP+ <=> Sepiapterin + NADPH + H+ (R02975, EC 1.1.1.184). Catalysed by carbonyl reductase 1: 112281434, 112277466, 112294581, 112289080.
Molybdoenzyme molybdenum cofactor => Thio-molybdenum cofactor. Molybdoenzyme molybdenum cofactor + L-Cysteine + Reduced acceptor + H+ <=> Thio-molybdenum cofactor + L-Alanine + H2O + Acceptor (R11583, EC 2.8.1.9). Catalysed by molybdenum cofactor sulfurtransferase: 112282503, 112283195, 112277529, 112293898, 112292332.
Chorismate => 4-Amino-4-deoxychorismate. Chorismate + L-Glutamine <=> 4-Amino-4-deoxychorismate + L-Glutamate (R01716, EC 2.6.1.85). Catalysed by para-aminobenzoate synthetase: 112278136.
4-Amino-4-deoxychorismate => 4-Aminobenzoate. 4-Amino-4-deoxychorismate <=> 4-Aminobenzoate + Pyruvate (R05553, EC 4.1.3.38). Catalysed by 4-amino-4-deoxychorismate lyase: 112279017, 112280768, 112284240.
THF-polyglutamate <=> THF-polyglutamate. ATP + THF-polyglutamate(n) + L-Glutamate <=> ADP + Orthophosphate + THF-polyglutamate(n+1) (R04241, EC 6.3.2.17). Catalysed by folylpolyglutamate synthase: 112275496, 112276523.
THF-polyglutamate => Tetrahydrofolate. THF-polyglutamate + (n-1) H2O <=> Tetrahydrofolate + (n-1) L-Glutamate (R04242, EC 3.4.19.9). Catalysed by gamma-glutamyl hydrolase: 112277717, 112287009, 112293995, 112294850.

[Compounds on the reference map, across all species]
GTP; Tetrahydrofolate; 5-Phospho-alpha-D-ribose 1-diphosphate; 4-Hydroxybenzoate; Chorismate; Glycolaldehyde; Dihydrobiopterin; Tetrahydrobiopterin; Dihydrofolate; Folate; 4-Aminobenzoate; Sepiapterin; Dihydropteroate; 5,6,7,8-Tetrahydromethanopterin; 6-(Hydroxymethyl)-7,8-dihydropterin; 2,5-Diamino-6-(5-phospho-D-ribosylamino)pyrimidin-4(3H)-one; Pyrimidodiazepine; 7,8-Dihydrobiopterin; THF-polyglutamate; 6-Pyruvoyltetrahydropterin; 6-Lactoyl-5,6,7,8-tetrahydropterin; 6-Hydroxymethyl-7,8-dihydropterin diphosphate; 7,8-Dihydroneopterin; 7,8-Dihydroneopterin 3'-triphosphate; Formamidopyrimidine nucleoside triphosphate; 2,5-Diaminopyrimidine nucleoside triphosphate; Molybdopterin; Dihydroneopterin phosphate; Neopterin; 7,8-Dihydromethanopterin; 2,5-Diamino-6-(5'-triphosphoryl-3',4'-trihydroxy-2'-oxopentyl)-amino-4-oxopyrimidine; Biopterin; THF-L-glutamate; 4-Amino-4-deoxychorismate; 4a-Hydroxytetrahydrobiopterin; 7-Cyano-7-carbaguanine; 7-Aminomethyl-7-carbaguanine; Molybdoenzyme molybdenum cofactor; Precursor Z; Tetrahydrosarcinapterin; Adenylated molybdopterin; Guanylyl molybdenum cofactor; 6-Carboxy-5,6,7,8-tetrahydropterin; 7-Carboxy-7-carbaguanine; L-threo-Tetrahydrobiopterin; 4-(beta-D-Ribofuranosyl)aniline 5'-phosphate; N-[(7,8-Dihydropterin-6-yl)methyl]-4-(beta-D-ribofuranosyl)aniline 5'-phosphate; 7,8-Dihydroneopterin 2'-phosphate; 7,8-Dihydroneopterin 2',3'-cyclic phosphate; 5,6,7,8-Tetrahydromonapterin; 7,8-Dihydromonapterin; 7,8-Dihydroxanthopterin; 7,8-Dihydromonapterin 3'-triphosphate; 4-(beta-D-Ribofuranosyl)phenol 5'-phosphate; (8S)-3',8-Cyclo-7,8-dihydroguanosine 5'-triphosphate; Cytidylyl molybdenum cofactor; Thio-molybdenum cofactor; 6-(1'-Hydroxy-2'-oxopropyl)-tetrahydropterin

This pathway is Folate biosynthesis - Physcomitrium patens (spreading earthmoss).
KEGG pathway ppp00790
Class: Metabolism > Metabolism of cofactors and vitamins

[Modules complete in this genome]
Tetrahydrofolate biosynthesis, GTP => THF (M00126)
Molybdenum cofactor biosynthesis, GTP => molybdenum cofactor (M00880)

[Related pathways]
Purine metabolism; Phenylalanine, tyrosine and tryptophan biosynthesis; One carbon pool by folate
